Organism: Escherichia coli (strain B / BL21-DE3)
Category: Metabolite Pathway / Metabolic
Propagated by homology from SMP0002063

Description:
Fructosamines are compounds that result from glycation reactions between a sugar and a primary amine, followed by isomerization via the Amadori rearrangement. In fructoselysine degradation, fructoselysine firstly converts to 1-[(5-Amino-5-carboxypentyl)amino]-1-deoxyfructose by protein frlC, and then 1-[(5-Amino-5-carboxypentyl)amino]-1-deoxyfructose is transformed to fructoselysine-6-phosphate by fructoselysine kinase which is powered by ATP. Fructoselysine-6-phosphate finally degrades to β-D-Glucose 6-phosphate and L-lysine by fructoselysine 6-phosphate deglycase.

Genes in the diagram:
ECBD_2303, ECBD_1872, glmS

Compounds and other labels in the diagram:
1-[(5-Amino-5-carboxypentyl)amino]-1-deoxyfructose; Adenosine diphosphate; Adenosine triphosphate; Fructoselysine; Fructoselysine-6-phosphate; Hydrogen Ion; L-Lysine; Water; β-D-Glucose 6-phosphate

Pathway: Fructoselysine and Psicoselysine Degradation (SMP0645714)